Alpha-ribazole biosynthesis in Luteibacter yeojuensis

Class: Nucleoside biosynthesis. Proteins placed by automatic annotation (unreviewed entries).

Sub-pathway: alpha-ribazole from 5,6-dimethylbenzimidazole
Step 1 of 2: nicotinate-nucleotide--dimethylbenzimidazole phosphoribosyltransferase (EC 2.4.2.21). Genes: cobT (VI08_11110, A0A0F3KQ29), cobT (HBF32_18145, A0A7X5QXZ5)
  5,6-dimethylbenzimidazole + nicotinate beta-D-ribonucleotide = alpha-ribazole 5'-phosphate + nicotinate + H(+) [RHEA:11196]
